Nitrogen metabolism in Bifidobacteriaceae bacterium N170
Subsystem of 2021364.4 (emmamglass/bacterialvaginosis_interactions), a genome-scale metabolic model of Bifidobacteriaceae bacterium N170. It holds 3 reactions and 5 genes.
The model file names no subsystems; reactions are grouped by the subsystem or pathway that their identifiers have in BiGG, VMH, KEGG or MetaCyc, so a group may be only a fragment of its pathway.
Gene identifiers with a prefix, such as gvg:HMPREF0421_20758, appear to be sequence matches in KEGG and can belong to other species.

reaction | equation | compartment | EC | gene rule | PMID
rxn01016_c: ATP:carbamate phosphotransferase | Carbamate + ATP <=> ADP + Carbamoylphosphate | cytosol | 2.7.2.2 | gvg:HMPREF0421_20758 or gvg:HMPREF0421_20757 or haxi:HAALTHF_04080n | -
rxn14028_c: ammonium-hydroxide:NADP+ oxidoreductase | Nitrite + 3 NADH + 4 H+ => NH4OH + H2O + 3 NAD | cytosol | 1.7.1.4 | mah:MEALZ_2286 | -
rxn06874_c: reduced ferredoxin:dinitrogen oxidoreductase (ATP-hydrolysing) | N2 + 8 Reducedferredoxin + 16 H2O + 16 ATP <=> 8 Oxidizedferredoxin + H2 + 16 ADP + 16 Phosphate + 2 NH3 + 6 H+ | cytosol | 1.18.6.1 | cyp:PCC8801_1785 | -

Genes: gvg:HMPREF0421_20758, gvg:HMPREF0421_20757, haxi:HAALTHF_04080n, mah:MEALZ_2286, cyp:PCC8801_1785